Protein lipoylation via endogenous pathway in Gossypium australe

Class: Protein modification. Proteins placed by automatic annotation (unreviewed entries).

Sub-pathway: protein N(6)-(lipoyl)lysine from octanoyl-[acyl-carrier-protein]
Step 2 of 2: lipoyl synthase (EC 2.8.1.8). Genes: lias (EPI10_004853, A0A5B6WMW2), lias (EPI10_032157, A0A5B6X3J0)
  [[Fe-S] cluster scaffold protein carrying a second [4Fe-4S](2+) cluster] + N(6)-octanoyl-L-lysyl-[protein] + 2 oxidized [2Fe-2S]-[ferredoxin] + 2 S-adenosyl-L-methionine + 4 H(+) = [[Fe-S] cluster scaffold protein] + N(6)-[(R)-dihydrolipoyl]-L-lysyl-[protein] + 4 Fe(3+) + 2 hydrogen sulfide + 2 5'-deoxyadenosine + 2 L-methionine + 2 reduced [2Fe-2S]-[ferredoxin] [RHEA:16585]

Not placed at a step:
Other members. Genes: lipB (EPI10_003188, A0A5B6UHP8), EPI10_029877 (A0A5B6WVF0), lipB (EPI10_032564, A0A5B6X3V2)
